# Histidine metabolism - Persicobacter psychrovividus
KEGG pathway ppsv00340
Organism: Persicobacter psychrovividus (Prokaryotes > Bacteria > Bacteroidota > Persicobacter)
Projected from a reference pathway through KEGG orthologs, so not all of it need apply to this organism.
Class: Metabolism > Amino acid metabolism

[Histidine biosynthesis, PRPP => histidine (module M00026, complete in this genome)]
Step 1: 5-Phospho-alpha-D-ribose 1-diphosphate <=> 1-(5-Phospho-D-ribosyl)-ATP. 1-(5-Phospho-D-ribosyl)-ATP + Diphosphate <=> ATP + 5-Phospho-alpha-D-ribose 1-diphosphate (R01071, EC 2.4.2.17). Catalysed by ATP phosphoribosyltransferase: hisG (PEPS_21400).
Step 2: 1-(5-Phospho-D-ribosyl)-ATP => Phosphoribosyl-AMP. 1-(5-Phospho-D-ribosyl)-ATP + H2O <=> Phosphoribosyl-AMP + Diphosphate (R04035, EC 3.6.1.31). Catalysed by phosphoribosyl-AMP cyclohydrolase / phosphoribosyl-ATP pyrophosphohydrolase: hisI (PEPS_13840).
Step 3: Phosphoribosyl-AMP => 5-(5-Phospho-D-ribosylaminoformimino)-1-(5-phosphoribosyl)-imidazole-4-carboxamide. Phosphoribosyl-AMP + H2O <=> 5-(5-Phospho-D-ribosylaminoformimino)-1-(5-phosphoribosyl)-imidazole-4-carboxamide (R04037, EC 3.5.4.19). Catalysed by phosphoribosyl-AMP cyclohydrolase / phosphoribosyl-ATP pyrophosphohydrolase: hisI.
Step 4: 5-(5-Phospho-D-ribosylaminoformimino)-1-(5-phosphoribosyl)-imidazole-4-carboxamide <=> N-(5'-Phospho-D-1'-ribulosylformimino)-5-amino-1-(5''-phospho-D-ribosyl)-4-imidazolecarboxamide (R04640, EC 5.3.1.16). Catalysed by phosphoribosylformimino-5-aminoimidazole carboxamide ribotide isomerase: hisA_1 (PEPS_00650), hisA_2 (PEPS_13820).
Step 5: N-(5'-Phospho-D-1'-ribulosylformimino)-5-amino-1-(5''-phospho-D-ribosyl)-4-imidazolecarboxamide => D-erythro-1-(Imidazol-4-yl)glycerol 3-phosphate. N-(5'-Phospho-D-1'-ribulosylformimino)-5-amino-1-(5''-phospho-D-ribosyl)-4-imidazolecarboxamide + L-Glutamine <=> D-erythro-1-(Imidazol-4-yl)glycerol 3-phosphate + 1-(5'-Phosphoribosyl)-5-amino-4-imidazolecarboxamide + L-Glutamate (R04558, EC 4.3.2.10). Catalysed by imidazole glycerol-phosphate synthase subunit HisF: hisF (PEPS_13830); imidazole glycerol-phosphate synthase subunit HisH: hisH (PEPS_13810).
Step 6: D-erythro-1-(Imidazol-4-yl)glycerol 3-phosphate => 3-(Imidazol-4-yl)-2-oxopropyl phosphate. D-erythro-1-(Imidazol-4-yl)glycerol 3-phosphate <=> 3-(Imidazol-4-yl)-2-oxopropyl phosphate + H2O (R03457, EC 4.2.1.19). Catalysed by imidazoleglycerol-phosphate dehydratase / histidinol-phosphatase: hisB (PEPS_21370).
Step 7: 3-(Imidazol-4-yl)-2-oxopropyl phosphate <=> L-Histidinol phosphate. L-Histidinol phosphate + 2-Oxoglutarate <=> 3-(Imidazol-4-yl)-2-oxopropyl phosphate + L-Glutamate (R03243, EC 2.6.1.9). Catalysed by histidinol-phosphate aminotransferase: hisC (PEPS_21380).
Step 8: L-Histidinol phosphate => L-Histidinol. L-Histidinol phosphate + H2O <=> L-Histidinol + Orthophosphate (R03013, EC 3.1.3.15). Catalysed by imidazoleglycerol-phosphate dehydratase / histidinol-phosphatase: hisB.
Step 9: L-Histidinol => L-Histidinal. L-Histidinol + NAD+ <=> L-Histidinal + NADH + H+ (R03012, EC 1.1.1.23). Catalysed by histidinol dehydrogenase: hisD (PEPS_21390).
Step 10: L-Histidinal => L-Histidine. L-Histidinal + H2O + NAD+ <=> L-Histidine + NADH + H+ (R01163, EC 1.1.1.23). Catalysed by histidinol dehydrogenase: hisD.

[Histidine degradation, histidine => N-formiminoglutamate => glutamate (module M00045, complete in this genome)]
Step 1: L-Histidine => Urocanate. L-Histidine <=> Urocanate + Ammonia (R01168, EC 4.3.1.3). Catalysed by histidine ammonia-lyase: hutH (PEPS_28050), hutH2 (PEPS_44230).
Step 2: Urocanate => 4-Imidazolone-5-propanoate. 4-Imidazolone-5-propanoate <=> Urocanate + H2O (R02914, EC 4.2.1.49). Catalysed by urocanate hydratase: hutU (PEPS_28070).
Step 3: 4-Imidazolone-5-propanoate => N-Formimino-L-glutamate. 4-Imidazolone-5-propanoate + H2O <=> N-Formimino-L-glutamate (R02288, EC 3.5.2.7). Catalysed by imidazolonepropionase: hutI (PEPS_28060).
Step 4: N-Formimino-L-glutamate => N-Formyl-L-glutamate. Reaction R02286. No gene is listed for this step.
Step 5: N-Formyl-L-glutamate => L-Glutamate. Reaction R00525. No gene is listed for this step.
Alternative to steps 4-5: N-Formimino-L-glutamate => L-Glutamate. N-Formimino-L-glutamate + H2O <=> L-Glutamate + Formamide (R02285, EC 3.5.3.8). Catalysed by formiminoglutamase: hutG (PEPS_11910).

[Further reactions]
L-Histidine => Hercynine. L-Histidine + 3 S-Adenosyl-L-methionine + H+ <=> Hercynine + 3 S-Adenosyl-L-homocysteine (R01169, EC 2.1.1.44). Catalysed by L-histidine Nalpha-methyltransferase: PEPS_39350.

[Modules complete in this genome]
Histidine biosynthesis, PRPP => histidine (M00026)
Histidine degradation, histidine => N-formiminoglutamate => glutamate (M00045)
